Organism: Mycobacterium lehmannii. Proteins placed by automatic annotation (unreviewed entries).

Member: 3-hydroxyisobutyrate dehydrogenase (EC 1.1.1.31). Genes: AU192_08345 (A0A100ZZK0)
  3-hydroxy-2-methylpropanoate + NAD(+) = 2-methyl-3-oxopropanoate + NADH + H(+) [RHEA:17681]

Pathway: L-valine degradation (amino-acid degradation) in Mycobacterium lehmannii.
